Thiamine biosynthesis in Aquaspirillum LM1

Genome GCF_002002905.1 (Betaproteobacteria); 6 of 11 orthologous groups present.

- ThiC, 4-amino-2-methyl-5-hydroxymethylpyrimidine (HMP) synthase ThiC (COG0422; EC 4.1.99.17): BXU06_RS15370 (WP_077301566.1, 637 aa)
- ThiD, Hydroxymethylpyrimidine/phosphomethylpyrimidine kinase (COG0351; EC 2.7.1.49;EC 2.7.4.7): BXU06_RS15430 (WP_253189482.1, 287 aa)
- ThiS, Sulfur carrier protein ThiS (COG2104): BXU06_RS02250 (WP_253189505.1, 68 aa)
- ThiE, Thiamine monophosphate synthase (COG0352; EC 2.5.1.3): BXU06_RS07645 (WP_171982153.1, 313 aa), BXU06_RS15425 (WP_077301597.1, 209 aa)
- ThiG, Thiazole synthase ThiGH, ThiG subunit (COG2022; EC 2.8.1.10): BXU06_RS02245 (WP_077296415.1, 263 aa)
- ThiL, Thiamine monophosphate kinase (COG0611; EC 2.7.4.16): BXU06_RS08965 (WP_077298798.1, 317 aa)
Not found in this genome: ThiI (COG0301), ThiH (COG1060), ThiM (COG2145), ThiN (COG1564), ThiR (COG1992)
